A KEGG organism pathway
Organism: Yersinia massiliensis (Prokaryotes > Bacteria > Enterobacteria > Yersinia)
The steps and any description are KEGG's general ones. This genome's genes are matched to them by orthology.

## Reaction sequence 1
1. Pyruvate + Thiamin diphosphate => 2-(alpha-Hydroxyethyl)thiamine diphosphate. Pyruvate + Thiamin diphosphate <=> 2-(alpha-Hydroxyethyl)thiamine diphosphate + CO2 (R00014, EC 1.2.4.1). Catalysed by pyruvate dehydrogenase E1 component: aceE (DA391_18530).
2. 2-(alpha-Hydroxyethyl)thiamine diphosphate + Enzyme N6-(lipoyl)lysine <=> [Dihydrolipoyllysine-residue acetyltransferase] S-acetyldihydrolipoyllysine + Thiamin diphosphate (R03270, EC 1.2.4.1). Catalysed by pyruvate dehydrogenase E1 component: aceE.
3. [Dihydrolipoyllysine-residue acetyltransferase] S-acetyldihydrolipoyllysine <=> Acetyl-CoA + Enzyme N6-(dihydrolipoyl)lysine. Acetyl-CoA + Enzyme N6-(dihydrolipoyl)lysine <=> CoA + [Dihydrolipoyllysine-residue acetyltransferase] S-acetyldihydrolipoyllysine (R02569, EC 2.3.1.12). Catalysed by pyruvate dehydrogenase E2 component (dihydrolipoyllysine-residue acetyltransferase): DA391_18525.
- Alternative to steps 1-3: Pyruvate => Acetyl-CoA. Pyruvate + CoA + NAD+ <=> Acetyl-CoA + CO2 + NADH + H+ (R00209, EC 1.2.1.104). Catalysed by pyruvate dehydrogenase E1 component: aceE; dihydrolipoyl dehydrogenase: lpdA (DA391_18520), DA391_22230; pyruvate dehydrogenase E2 component (dihydrolipoyllysine-residue acetyltransferase): DA391_18525. Alternatively: 2 Reduced ferredoxin + Acetyl-CoA + CO2 + 2 H+ <=> 2 Oxidized ferredoxin + Pyruvate + CoA (R01196, EC 1.2.7.1). Catalysed by pyruvate-ferredoxin/flavodoxin oxidoreductase: nifJ (DA391_11590). Alternatively: Pyruvate + CoA + Oxidized flavodoxin <=> Acetyl-CoA + CO2 + Reduced flavodoxin (R10866, EC 1.2.8.1). Catalysed by pyruvate-ferredoxin/flavodoxin oxidoreductase: nifJ.
4. Enzyme N6-(dihydrolipoyl)lysine <=> Enzyme N6-(lipoyl)lysine. Enzyme N6-(dihydrolipoyl)lysine + NAD+ <=> Enzyme N6-(lipoyl)lysine + NADH + H+ (R07618, EC 1.8.1.4). Catalysed by dihydrolipoyl dehydrogenase: lpdA, DA391_22230.

## Reaction sequence 2
1. Acetyl-CoA <=> Acetyl phosphate. Acetyl-CoA + Orthophosphate <=> CoA + Acetyl phosphate (R00230, EC 2.3.1.8). Catalysed by phosphate acetyltransferase: DA391_15385.
2. Acetyl phosphate <=> Acetate. ATP + Acetate <=> ADP + Acetyl phosphate (R00315, EC 2.7.2.1). Catalysed by acetate kinase: DA391_15380.

## Reaction sequence 3
1. Phosphoenolpyruvate + CO2 => Oxaloacetate. Orthophosphate + Oxaloacetate <=> H2O + Phosphoenolpyruvate + CO2 (R00345, EC 4.1.1.31). Catalysed by phosphoenolpyruvate carboxylase: DA391_22280.
2. Oxaloacetate <=> (S)-Malate. (S)-Malate + NAD+ <=> Oxaloacetate + NADH + H+ (R00342, EC 1.1.1.37). Catalysed by malate dehydrogenase: DA391_19935.

## Further reactions
- (S)-Malate <=> Pyruvate + CO2. (S)-Malate + NADP+ <=> Pyruvate + CO2 + NADPH + H+ (R00216, EC 1.1.1.40). Catalysed by malate dehydrogenase (oxaloacetate-decarboxylating)(NADP+): DA391_06230.
- Pyruvate <=> Phosphoenolpyruvate. ATP + Pyruvate + H2O <=> AMP + Phosphoenolpyruvate + Orthophosphate (R00199, EC 2.7.9.2). Catalysed by pyruvate, water dikinase: DA391_11975.
- Phosphoenolpyruvate => Pyruvate. ATP + Pyruvate <=> ADP + Phosphoenolpyruvate (R00200, EC 2.7.1.40). Catalysed by pyruvate kinase: DA391_11905, pyk (DA391_12180).
- Acetyl phosphate => Acetate. Acetyl phosphate + H2O <=> Acetate + Orthophosphate (R00317, EC 3.6.1.7). Catalysed by acylphosphatase: DA391_14135.
- Acetyl-CoA + Formate <=> Pyruvate. Acetyl-CoA + Formate <=> CoA + Pyruvate (R00212, EC 2.3.1.54). Catalysed by formate C-acetyltransferase: pflB (DA391_14440).
- Acetate <=> Acetyl adenylate. ATP + Acetate <=> Diphosphate + Acetyl adenylate (R00316, EC 6.2.1.1). Catalysed by acetyl-CoA synthetase: acs (DA391_21240).
- Acetyl adenylate <=> Acetyl-CoA. Acetyl adenylate + CoA <=> AMP + Acetyl-CoA (R00236, EC 6.2.1.1). Catalysed by acetyl-CoA synthetase: acs.
- (S)-Malate <=> Pyruvate. (S)-Malate + NAD+ <=> Pyruvate + CO2 + NADH + H+ (R00214, EC 1.1.1.38). Catalysed by malate dehydrogenase (oxaloacetate-decarboxylating): DA391_07790.
- Pyruvate => Acetate. Pyruvate + Ubiquinone + H2O <=> Acetate + Ubiquinol + CO2 (R03145, EC 1.2.5.1). Catalysed by pyruvate dehydrogenase (quinone): DA391_14555.
- Acetyl-CoA => Malonyl-CoA. ATP + Acetyl-CoA + HCO3- <=> ADP + Orthophosphate + Malonyl-CoA (R00742, EC 6.4.1.2). Catalysed by acetyl-CoA carboxylase, biotin carboxylase subunit: accC (DA391_01800); acetyl-CoA carboxylase carboxyl transferase subunit alpha: DA391_04925; acetyl-CoA carboxylase carboxyl transferase subunit beta: DA391_07105; acetyl-CoA carboxylase biotin carboxyl carrier protein: DA391_01805.
- Acetyl-CoA => alpha-Isopropylmalate. alpha-Isopropylmalate + CoA <=> Acetyl-CoA + 3-Methyl-2-oxobutanoic acid + H2O (R01213, EC 2.3.3.13). Catalysed by 2-isopropylmalate synthase: DA391_18740.
- Pyruvate <=> (R)-Lactate. (R)-Lactate + Quinone <=> Pyruvate + Hydroquinone (R11591, EC 1.1.5.12). Catalysed by D-lactate dehydrogenase (quinone): DA391_07355.
- (R)-Lactate <=> Pyruvate. (R)-Lactate + NAD+ <=> Pyruvate + NADH + H+ (R00704, EC 1.1.1.28). Catalysed by D-lactate dehydrogenase (quinone): DA391_07355; D-lactate dehydrogenase: DA391_11575.
- Oxaloacetate <=> Phosphoenolpyruvate. ATP + Oxaloacetate <=> ADP + Phosphoenolpyruvate + CO2 (R00341, EC 4.1.1.49). Catalysed by phosphoenolpyruvate carboxykinase (ATP): pckA (DA391_00855).
- Phosphoenolpyruvate => Pyruvate. Nucleoside triphosphate + Pyruvate <=> NDP + Phosphoenolpyruvate (R02320, EC 2.7.1.40). Catalysed by pyruvate kinase: DA391_11905, pyk.
- (S)-Malate <=> Fumarate. (S)-Malate <=> Fumarate + H2O (R01082, EC 4.2.1.2). Catalysed by fumarate hydratase, class I: DA391_17780; fumarate hydratase, class II: fumC (DA391_11210).
- Fumarate => Succinate. Quinone + Succinate <=> Hydroquinone + Fumarate (R02164, EC 1.3.5.1). Catalysed by succinate dehydrogenase flavoprotein subunit: DA391_20465; succinate dehydrogenase iron-sulfur subunit: DA391_20470; succinate dehydrogenase subunit C: DA391_20475; succinate dehydrogenase subunit D: DA391_20480.
- Ethanol <=> Acetaldehyde. Ethanol + NADP+ <=> Acetaldehyde + NADPH + H+ (R00746, EC 1.1.1.2). Catalysed by alcohol dehydrogenase (NADP+): DA391_02285.
- Acetaldehyde <=> Acetyl-CoA. Acetaldehyde + CoA + NAD+ <=> Acetyl-CoA + NADH + H+ (R00228, EC 1.2.1.10). Catalysed by acetaldehyde dehydrogenase / alcohol dehydrogenase: DA391_10745.
- Ethanol <=> Acetaldehyde. Ethanol + NAD+ <=> Acetaldehyde + NADH + H+ (R00754, EC 1.1.1.1). Catalysed by S-(hydroxymethyl)glutathione dehydrogenase / alcohol dehydrogenase: DA391_07650; acetaldehyde dehydrogenase / alcohol dehydrogenase: DA391_10745; alcohol dehydrogenase: fucO (DA391_19160).
- (R)-S-Lactoylglutathione => (R)-Lactate. (R)-S-Lactoylglutathione + H2O <=> Glutathione + (R)-Lactate (R01736, EC 3.1.2.6). Catalysed by hydroxyacylglutathione hydrolase: gloB (DA391_05060), DA391_14310.
- (R)-Lactaldehyde <=> Methylglyoxal. (R)-Lactaldehyde + NAD+ <=> Methylglyoxal + NADH + H+ (R02527, EC 1.1.1.79). Catalysed by glyoxylate/hydroxypyruvate reductase: DA391_12320.
- (R)-S-Lactoylglutathione <=> Methylglyoxal. (R)-S-Lactoylglutathione <=> Glutathione + Methylglyoxal (R02530, EC 4.4.1.5). Catalysed by lactoylglutathione lyase: DA391_11835, DA391_13845.

## Other genes on the map
- DA391_00085: glyoxylate/hydroxypyruvate reductase GhrB [K00090; EC 1.1.1.79, 1.1.1.81, 1.1.1.215]
- DA391_01475: malate synthase

Name of this pathway: Pyruvate metabolism - Yersinia massiliensis
KEGG pathway yma00620
Class: Metabolism > Carbohydrate metabolism

## Modules complete in this genome
- Phosphate acetyltransferase-acetate kinase pathway, acetyl-CoA => acetate (M00579)
- CAM (Crassulacean acid metabolism), dark (M00168)
- Pyruvate oxidation, pyruvate => acetyl-CoA (M00307)
